MapMan bin: RNA processing > mRNA silencing > miRNA pathway > DCL1-HYL1 miRNA biogenesis complex > component TOUGH
Species: Davidia involucrata
Database: MapMan bin assignment (PLAZA 5.0)
Identifier: 16.9.2.1.4
Parent bin: RNA processing > mRNA silencing > miRNA pathway > DCL1-HYL1 miRNA biogenesis complex

Genes assigned to this bin (1):
- Dinv36870
